(R)-pantothenate biosynthesis in Sunxiuqinia elliptica

Class: Cofactor biosynthesis. Proteins placed by automatic annotation (unreviewed entries).

Sub-pathway: (R)-pantoate from 3-methyl-2-oxobutanoate
Step 1 of 2: 3-methyl-2-oxobutanoate hydroxymethyltransferase (EC 2.1.2.11). Genes: panB (SAMN05216283_10944, A0A1I2JMD8)
  (6R)-5,10-methylene-5,6,7,8-tetrahydrofolate + 3-methyl-2-oxobutanoate + H2O = 2-dehydropantoate + (6S)-5,6,7,8-tetrahydrofolate [RHEA:11824]
Step 2 of 2: 2-dehydropantoate 2-reductase (EC 1.1.1.169). Genes: SAMN05216283_102427 (A0A1I2FD21), SAMN05216283_12013 (A0A1I2MDI5)
  (R)-pantoate + NADP(+) = 2-dehydropantoate + NADPH + H(+) [RHEA:16233]

Sub-pathway: beta-alanine from L-aspartate
Step 1 of 1: aspartate 1-decarboxylase (EC 4.1.1.11). Genes: panD (SAMN05216283_101148, A0A1I2AMZ8)
  L-aspartate + H(+) = beta-alanine + CO2 [RHEA:19497]

Sub-pathway: (R)-pantothenate from (R)-pantoate and beta-alanine
Step 1 of 1: pantoate--beta-alanine ligase (AMP-forming) (EC 6.3.2.1). Genes: panC (SAMN05216283_101149, A0A1I2AMV9)
  (R)-pantoate + beta-alanine + ATP = (R)-pantothenate + AMP + diphosphate + H(+) [RHEA:10912]
